Pathway: Propanoate metabolism - Aeoliella mucimassa
KEGG pathway amuc00640
Organism: Aeoliella mucimassa (Prokaryotes > Bacteria > Planctomycetota > Aeoliella)
Genes are placed on KEGG's reference pathway by orthology. The organism may not use every step.
Only part of this genome's gene assignments is listed here.
Class: Metabolism > Carbohydrate metabolism

## Propanoyl-CoA metabolism, propanoyl-CoA => succinyl-CoA (module M00741, partly present)
1) Propanoyl-CoA => (S)-Methylmalonyl-CoA. ATP + Propanoyl-CoA + HCO3- <=> ADP + Orthophosphate + (S)-Methylmalonyl-CoA (R01859, EC 6.4.1.3). Catalysed by propionyl-CoA carboxylase alpha subunit: accA1 (Pan181_30370); propionyl-CoA carboxylase beta subunit: accD5 (Pan181_30360).
2) (S)-Methylmalonyl-CoA <=> (R)-Methylmalonyl-CoA. Reaction R02765.
3) (R)-Methylmalonyl-CoA <=> Succinyl-CoA (R00833, EC 5.4.99.2). Catalysed by methylmalonyl-CoA mutase: mutB (Pan181_30470), mutA (Pan181_30480).

## Further reactions
- Propenoyl-CoA <=> 3-Hydroxypropionyl-CoA. 3-Hydroxypropionyl-CoA <=> Propenoyl-CoA + H2O (R03045, EC 4.2.1.17). Catalysed by 3-hydroxyacyl-CoA dehydrogenase / enoyl-CoA hydratase / 3-hydroxybutyryl-CoA epimerase / enoyl-CoA isomerase: fadB (Pan181_50110).
- (Z)-But-2-ene-1,2,3-tricarboxylate <=> (2S,3R)-3-Hydroxybutane-1,2,3-tricarboxylate. (2S,3R)-3-Hydroxybutane-1,2,3-tricarboxylate <=> (Z)-But-2-ene-1,2,3-tricarboxylate + H2O (R04425, EC 4.2.1.99). Catalysed by aconitate hydratase A / 2-methylisocitrate dehydratase: acn (Pan181_25080).
- Propanoyl-CoA <=> Propionyladenylate. Propionyladenylate + CoA <=> AMP + Propanoyl-CoA (R00926, EC 6.2.1.1). Catalysed by acetyl-CoA synthetase: acsA (Pan181_40740).
- Propionyladenylate <=> Propanoate. ATP + Propanoate <=> Diphosphate + Propionyladenylate (R01354, EC 6.2.1.1). Catalysed by acetyl-CoA synthetase: acsA.
- Propanoyl phosphate <=> Propanoyl-CoA. Propanoyl-CoA + Orthophosphate <=> Propanoyl phosphate + CoA (R00921, EC 2.3.1.8). Catalysed by putative phosphotransacetylase: pduL (Pan181_29900).
- Enzyme N6-(dihydrolipoyl)lysine => Enzyme N6-(lipoyl)lysine. Enzyme N6-(dihydrolipoyl)lysine + NAD+ <=> Enzyme N6-(lipoyl)lysine + NADH + H+ (R07618, EC 1.8.1.4). Catalysed by dihydrolipoyl dehydrogenase: lpdA (Pan181_06810), lpd3 (Pan181_11730).
- Propanoate <=> Propanoyl phosphate. ATP + Propanoate <=> ADP + Propanoyl phosphate (R01353, EC 2.7.2.1). Catalysed by acetate kinase: ackA (Pan181_29930).
- Propenoyl-CoA => Propanoyl-CoA. Propanoyl-CoA + NADP+ <=> Propenoyl-CoA + NADPH + H+ (R00919, EC 1.3.1.-). Catalysed by acrylyl-CoA reductase (NADPH): acuI (Pan181_43300).
- Acetyl-CoA => Malonyl-CoA. ATP + Acetyl-CoA + HCO3- <=> ADP + Orthophosphate + Malonyl-CoA (R00742, EC 6.4.1.2). Catalysed by acetyl-CoA carboxylase, biotin carboxylase subunit: accC (Pan181_25480); acetyl-CoA carboxylase carboxyl transferase subunit alpha: accA (Pan181_20510); acetyl-CoA carboxylase carboxyl transferase subunit beta: accD (Pan181_02490); acetyl-CoA carboxylase biotin carboxyl carrier protein: accB (Pan181_25490).
- Malonyl-CoA <=> Acetyl-CoA. Malonyl-CoA + Pyruvate <=> Acetyl-CoA + Oxaloacetate (R00353, EC 2.1.3.1). Catalysed by methylmalonyl-CoA carboxyltransferase 5S subunit: Pan181_03380; methylmalonyl-CoA carboxyltransferase 12S subunit: Pan181_03360, Pan181_03370; methylmalonyl-CoA carboxyltransferase 1.3S subunit: Pan181_03350.
- (S)-Methylmalonyl-CoA <=> Propanoyl-CoA. (S)-Methylmalonyl-CoA + Pyruvate <=> Propanoyl-CoA + Oxaloacetate (R00930, EC 2.1.3.1). Catalysed by methylmalonyl-CoA carboxyltransferase 5S subunit: Pan181_03380.
- Succinate <=> Succinyl-CoA. ATP + Succinate + CoA <=> ADP + Orthophosphate + Succinyl-CoA (R00405, EC 6.2.1.5). Catalysed by succinyl-CoA synthetase alpha subunit: sucD_1 (Pan181_17520); succinyl-CoA synthetase beta subunit: sucC (Pan181_17510).
- 2-Hydroxybutanoic acid <=> 2-Oxobutanoate. 2-Hydroxybutanoic acid + NAD+ <=> 2-Oxobutanoate + NADH + H+ (R01000, EC 1.1.1.27). Catalysed by L-lactate dehydrogenase: ldh_2 (Pan181_30000), ldh_3 (Pan181_43900).
